Sulfur metabolism in Lelliottia amnigena
Subsystem of Lelliottia_amnigena_S13_bc13_testmultiplegenomes (TheMEMOLab/SalmonMicrobialGenomeAtlas_SMGA), a genome-scale metabolic model of Lelliottia amnigena. It holds 7 reactions and 12 genes.

1. Sulfate adenyltransferase (SADT2), EC 2.7.7.4
   ATP + GTP + Water + sulfate -> 5-adenylyl sulfate(2-) + GDP + hydrogenphosphate + Diphosphate  (cytosol)
   Genes: Lelliottia_amnigena_S13_bc13__testmultiplegenomes.RAST.CDS.4980 and Lelliottia_amnigena_S13_bc13__testmultiplegenomes.RAST.CDS.4981

2. O3-Acetyl-L-serine acetate-lyase (adding hydrogen sulfide) (SLCYSS), EC 2.5.1.47
   O-Acetyl-L-serine + thiosulfate(2-) <-> Acetate + S-sulfocysteine  (cytosol)
   Genes: Lelliottia_amnigena_S13_bc13__testmultiplegenomes.RAST.CDS.158

3. sulfite reductase (NADPH2) (SULR), EC 1.8.1.2
   3 Water + Hydrogen sulfide + 3 Nicotinamide adenine dinucleotide phosphate <-> 5 proton + 3 Nicotinamide adenine dinucleotide phosphate - reduced + Sulfite  (cytosol)
   Genes: Lelliottia_amnigena_S13_bc13__testmultiplegenomes.RAST.CDS.4976 and (Lelliottia_amnigena_S13_bc13__testmultiplegenomes.RAST.CDS.4974 or Lelliottia_amnigena_S13_bc13__testmultiplegenomes.RAST.CDS.4975)

4. Thiosulfate Sulfurtransferase (THSFST)
   hydrogen cyanide + thiosulfate(2-) <-> proton + Sulfite + thiocyanate  (cytosol)
   Genes: (Lelliottia_amnigena_S13_bc13__testmultiplegenomes.RAST.CDS.1966 or Lelliottia_amnigena_S13_bc13__testmultiplegenomes.RAST.CDS.1965) or Lelliottia_amnigena_S13_bc13__testmultiplegenomes.RAST.CDS.4250

5. FMN-dependent monooxygenase taurine (TFMO2)
   Reduced FMN + O2 + Taurine -> Aminoacetaldehyde + FMN + Water + proton + Sulfite  (cytosol)
   Genes: Lelliottia_amnigena_S13_bc13__testmultiplegenomes.RAST.CDS.2264

6. AMP,sulfite:thioredoxin-disulfide oxidoreductase(adenosine-5-phosphosulfate-forming) (PAAMOR)
   Water + Phosphoadenosine phosphosulfate + Reduced thioredoxin -> AMP + 2 proton + hydrogenphosphate + Sulfite + Oxidized thioredoxin  (cytosol)
   Genes: Lelliottia_amnigena_S13_bc13__testmultiplegenomes.RAST.CDS.4977

7. Thioredoxin reductase (EC 1.8.1.9) (TRDRr)
   proton + Nicotinamide adenine dinucleotide phosphate - reduced + Oxidized thioredoxin <-> Nicotinamide adenine dinucleotide phosphate + Reduced thioredoxin  (cytosol)
   Genes: Lelliottia_amnigena_S13_bc13__testmultiplegenomes.RAST.CDS.2319